MapMan bin: 19 > 2 > 2 > 7 > 1
Species: Solanum tuberosum
Database: MapMan bin assignment (Mercator4 v7, UniTato)
Identifier: 19.2.2.7.1
Parent bin: 19 > 2 > 2 > 7

Genes assigned to this bin (1):
- Soltu.DM.01G032620
